Lysine biosynthesis I

Organism: Actinidia chinensis
Source: Plant Reactome R-ACH-1119273; GO: obsolete L-lysine biosynthetic process via diaminopimelate and N-succinyl-2-amino-6-ketopimelate (GO:0033359)

Inferred computationally, by protein orthology, from the curated rice pathway; names of forms and residue numbers follow that pathway's proteins.

Parent pathway: Amino acid biosynthesis

Steps, following the curated links (steps without a link are placed after those that make their inputs):

Step 1. aspartate kinase
Reaction: L-Asp + ATP -> L-aspartyl-4-phosphate + ADP
Takes place in: cytosol
Catalysed by: aspartate kinase, aspartate kinase activity (EC 2.7.2.4)
Where:
  L-Asp = L-aspartate(1-)
  L-aspartyl-4-phosphate = 4-phospho-L-aspartic acid
  aspartate kinase = any of Homologues of aspartokinase (LOC_OS03G63330.1), Homologues of bifunctional aspartokinase/homoserine dehydrogenase (LOC_OS08G25390.1)
  Homologues of aspartokinase (LOC_OS03G63330.1) = any of CEY00_Acc04388, CEY00_Acc14328, CEY00_Acc02529
  Homologues of bifunctional aspartokinase/homoserine dehydrogenase (LOC_OS08G25390.1) = any of CEY00_Acc00759, CEY00_Acc10118
Leads to: step 2

Step 2. aspartate-semialdehyde dehydrogenase
Reaction: L-aspartyl-4-phosphate + NADPH + H+ -> L-aspartate-semialdehyde + NADP+ + Pi
Takes place in: cytosol
Catalysed by: Homologues of semialdehyde dehydrogenase (LOC_OS03G42110.1), aspartate-semialdehyde dehydrogenase (NADP+) activity (EC 1.2.1.11)
Where:
  L-aspartate-semialdehyde = L-aspartic 4-semialdehyde
  Homologues of semialdehyde dehydrogenase (LOC_OS03G42110.1) = any of CEY00_Acc11202, CEY00_Acc07367
Leads to: step 3
Leads on, in another pathway, to: homoserine dehydrogenase (in Homoserine biosynthesis)

Step 3. dihydrodipicolinate synthase
Reaction: L-aspartate-semialdehyde + PYR -> L-2,3-dihydrodipicolinate + 2 H2O
Takes place in: cytosol
Catalysed by: Homologues of dihydrodipicolinate synthase (LOC_OS04G48540.1), 4-hydroxy-tetrahydrodipicolinate synthase activity (EC 4.3.3.7)
Where:
  PYR = pyruvate
  L-2,3-dihydrodipicolinate = (S)-2,3-dihydrodipicolinic acid
  Homologues of dihydrodipicolinate synthase (LOC_OS04G48540.1) = any of CEY00_Acc16091, CEY00_Acc16025
Leads to: step 4
Leads on, in another pathway, to: dihydrodipicolinate reductase plastidic (in Lysine biosynthesis VI)

Step 4. dihydrodipicolinate reductase
Reaction: L-2,3-dihydrodipicolinate + NAD(P)H + H+ -> tetrahydrodipicolinate + NAD(P)+
Takes place in: cytosol
Catalysed by: dihydrodipicolinate reductase, 4-hydroxy-tetrahydrodipicolinate reductase activity (EC 1.17.1.8)
Where:
  NAD(P)H = any of NADH, NADPH
  tetrahydrodipicolinate = (S)-2,3,4,5-tetrahydrodipicolinate(2-)
  NAD(P)+ = any of NAD+, NADP+
  dihydrodipicolinate reductase = any of CEY00_Acc28020, Homologues of semialdehyde dehydrogenase (LOC_OS03G42110.1), Homologues of dihydrodipicolinate reductase (LOC_OS02G24020.1), Homologues of uncharacterized protein ycf39 (LOC_OS08G44000.1), Homologues of glyceraldehyde-3-phosphate dehydrogenase (LOC_OS04G40950.1), Homologues of glyceraldehyde-3-phosphate dehydrogenase (LOC_OS06G45590.1), Homologues of glyceraldehyde-3-phosphate dehydrogenase (LOC_OS08G03290.1)
  Homologues of dihydrodipicolinate reductase (LOC_OS02G24020.1) = any of CEY00_Acc24982, CEY00_Acc29165, CEY00_Acc01964
  Homologues of uncharacterized protein ycf39 (LOC_OS08G44000.1) = any of CEY00_Acc07179, CEY00_Acc10856
  Homologues of glyceraldehyde-3-phosphate dehydrogenase (LOC_OS04G40950.1) = any of CEY00_Acc18050, CEY00_Acc29705, CEY00_Acc05600, CEY00_Acc30558, CEY00_Acc08230, CEY00_Acc14266, CEY00_Acc32767, CEY00_Acc22057
  Homologues of glyceraldehyde-3-phosphate dehydrogenase (LOC_OS06G45590.1) = any of CEY00_Acc33499, CEY00_Acc18827, CEY00_Acc26268, CEY00_Acc21563
  Homologues of glyceraldehyde-3-phosphate dehydrogenase (LOC_OS08G03290.1) = any of CEY00_Acc18050, CEY00_Acc29705, CEY00_Acc32767, CEY00_Acc05600, CEY00_Acc30558, CEY00_Acc08230, CEY00_Acc14266, CEY00_Acc22057
Leads on, in another pathway, to: diaminopimelate aminotransferase plastidic (in Lysine biosynthesis VI)

Step 5. diaminopimelate decarboxylase
Reaction: meso-diaminopimelate -> CO2 + L-Lys
Takes place in: cytosol
Catalysed by: CEY00_Acc07063, diaminopimelate decarboxylase activity (EC 4.1.1.20)
Where:
  meso-diaminopimelate = meso-2,6-diaminopimelic acid
  L-Lys = L-lysinium(1+)

Members (28): CEY00_Acc00759, CEY00_Acc01964, CEY00_Acc02529, CEY00_Acc04388, CEY00_Acc05600, CEY00_Acc07063, CEY00_Acc07179, CEY00_Acc07367, CEY00_Acc08230, CEY00_Acc10118, CEY00_Acc10856, CEY00_Acc11202, CEY00_Acc14266, CEY00_Acc14328, CEY00_Acc16025, CEY00_Acc16091, CEY00_Acc18050, CEY00_Acc18827, CEY00_Acc21563, CEY00_Acc22057, CEY00_Acc24982, CEY00_Acc26268, CEY00_Acc28020, CEY00_Acc29165, CEY00_Acc29705, CEY00_Acc30558, CEY00_Acc32767, CEY00_Acc33499